Fatty acid biosynthesis in Corynebacterium provencense

Class: Lipid metabolism. Proteins placed by automatic annotation (unreviewed entries).

Other members. Genes: accB (Csp1_26510, A0A2Z3YXX2)
